Gut microbiome atlas model msp_0246: genome-scale metabolic model of Tyzzerella nexilis (metagenomic species pangenome msp_0246)
An automatically built model of a metagenomic species pangenome from the Human Gut Microbiome Atlas. It has no gene rules.

The model has 1842 reactions, 1802 metabolites and 0 genes. Metabolites by compartment: cytosol 1639, boundary 159, extracellular 3, extracellularC 1.
The model file names no subsystems; reactions are grouped by the subsystem or pathway that their identifiers have in BiGG, VMH, KEGG or MetaCyc, so a group may be only a fragment of its pathway.

Subsystems (reactions, genes):
- Reactions with no subsystem: 524, 0
- Transport: 171, 0
- Exchange and demand reactions: 149, 0
- Purine metabolism: 70, 0
- Pyrimidine metabolism: 49, 0
- Fatty acid biosynthesis: 44, 0
- Arginine and proline metabolism: 30, 0
- Porphyrin and chlorophyll metabolism: 27, 0
- Cysteine and methionine metabolism: 27, 0
- Glycolysis / Gluconeogenesis: 25, 0
- Starch and sucrose metabolism: 22, 0
- Galactose metabolism: 22, 0
- Glycerophospholipid metabolism: 22, 0
- Amino sugar and nucleotide sugar metabolism: 21, 0
- Alanine, aspartate and glutamate metabolism: 18, 0
- Glycine, serine and threonine metabolism: 18, 0
- Pentose and glucuronate interconversions: 18, 0
- Ubiquinone and other terpenoid-quinone biosynthesis: 18, 0
- Tyrosine metabolism: 18, 0
- Pentose phosphate pathway: 18, 0
- Aminoacyl-tRNA biosynthesis: 18, 0
- Nicotinate and nicotinamide metabolism: 17, 0
- Lysine biosynthesis: 17, 0
- Phenylalanine, tyrosine and tryptophan biosynthesis: 17, 0
- Fructose and mannose metabolism: 16, 0
- Terpenoid backbone biosynthesis: 16, 0
- Glycerolipid metabolism: 14, 0
- One carbon pool by folate: 14, 0
- Propanoate metabolism: 13, 0
- Valine, leucine and isoleucine degradation: 13, 0
- Drug metabolism - other enzymes: 13, 0
- Pantothenate and CoA biosynthesis: 12, 0
- Valine, leucine and isoleucine biosynthesis: 12, 0
- Histidine metabolism: 12, 0
- Phenylalanine metabolism: 11, 0
- Fatty Acid Degradation: 11, 0
- Thiamine metabolism: 11, 0
- Tryptophan metabolism: 11, 0
- Peptidoglycan biosynthesis: 11, 0
- Lipopolysaccharide biosynthesis: 11, 0
- Citrate cycle (TCA cycle): 10, 0
- Glutathione metabolism: 9, 0
- Vitamin B6 metabolism: 9, 0
- Glyoxylate and dicarboxylate metabolism: 9, 0
- Folate biosynthesis: 9, 0
- Pyruvate metabolism: 8, 0
- Butanoate metabolism: 8, 0
- Selenocompound metabolism: 8, 0
- Nitrogen metabolism: 7, 0
- Methane metabolism: 7, 0
- Riboflavin metabolism: 7, 0
- Streptomycin biosynthesis: 7, 0
- Benzoate degradation: 7, 0
- Sphingolipid metabolism: 6, 0
- Chloroalkane and chloroalkene degradation: 6, 0
- Biosynthesis of unsaturated fatty acids: 6, 0
- Taurine and hypotaurine metabolism: 5, 0
- beta-Alanine metabolism: 5, 0
- Inositol phosphate metabolism: 5, 0
- Cyanoamino acid metabolism: 5, 0
- D-Glutamine and D-glutamate metabolism: 4, 0
- Sulfur metabolism: 4, 0
- Polyketide sugar unit biosynthesis: 4, 0
- Primary bile acid biosynthesis: 4, 0
- Ascorbate and aldarate metabolism: 4, 0
- Lysine degradation: 3, 0
- Biotin metabolism: 3, 0
- Phosphonate and phosphinate metabolism: 3, 0
- Aminobenzoate degradation: 3, 0
- Biosynthesis of vancomycin group antibiotics: 3, 0
- alpha-Linolenic acid metabolism: 3, 0
- Nitrotoluene degradation: 3, 0
- Drug metabolism - cytochrome P450: 3, 0
- D-Alanine metabolism: 2, 0
- Synthesis and degradation of ketone bodies: 2, 0
- Carbon fixation in photosynthetic organisms: 2, 0
- Fatty acid elongation: 2, 0
- L-idonate degradation: 2, 0
- C5-Branched dibasic acid metabolism: 2, 0
- enterobacterial common antigen biosynthesis: 2, 0
- Phenylpropanoid biosynthesis: 2, 0
- Naphthalene degradation: 2, 0
- Metabolism of xenobiotics by cytochrome P450: 2, 0
- Arachidonic acid metabolism: 2, 0
- Ether lipid metabolism: 2, 0
- (aminomethyl)phosphonate degradation: 1, 0
- pyruvate fermentation to acetate and lactate I: 1, 0
- superoxide radicals degradation: 1, 0
- Carbon fixation pathways in prokaryotes: 1, 0
- superpathway of chorismate metabolism: 1, 0
- S-methyl-5-thio-alpha-D-ribose 1-phosphate degradation II: 1, 0
- pentose phosphate pathway (oxidative branch) I: 1, 0
- glycerol degradation V: 1, 0
- choline-O-sulfate degradation: 1, 0
- succinoglycan biosynthesis: 1, 0
- D-arabinose degradation II: 1, 0
- sedoheptulose bisphosphate bypass: 1, 0
- L-lysine biosynthesis I: 1, 0
- phenylmercury acetate degradation: 1, 0
- methylglyoxal degradation VI: 1, 0
- superpathway of seleno-compound metabolism: 1, 0
- Steroid hormone biosynthesis: 1, 0
- 4-hydroxymandelate degradation: 1, 0
- D-Arginine and D-ornithine metabolism: 1, 0
- lactose degradation II: 1, 0
- Chlorocyclohexane and chlorobenzene degradation: 1, 0
- poly(ribitol phosphate) wall teichoic acid biosynthesis I (B. subtilis): 1, 0
- acetyl-CoA fermentation to butanoate II: 1, 0
- Butirosin and neomycin biosynthesis: 1, 0
- Limonene and pinene degradation: 1, 0
- Biosynthesis of ansamycins: 1, 0
- Bisphenol degradation: 1, 0
- colanic acid building blocks biosynthesis: 1, 0
- kojibiose degradation: 1, 0
- oxalate degradation II: 1, 0
- L-tyrosine degradation IV (to 4-methylphenol): 1, 0
- long-chain fatty acid activation: 1, 0
- N-Glycan biosynthesis: 1, 0
- S-adenosyl-L-methionine cycle I: 1, 0
- Glycosphingolipid biosynthesis - ganglio series: 1, 0
- Penicillin and cephalosporin biosynthesis: 1, 0
- UREA CYCLE: 1, 0
- vancomycin resistance I: 1, 0
- Styrene degradation: 1, 0
- superpathway of cytosolic glycolysis (plants), pyruvate dehydrogenase and TCA cycle: 1, 0
- superpathway of fatty acid biosynthesis II (plant): 1, 0
- palmitate biosynthesis I (animals and fungi): 1, 0
- superpathway of branched chain amino acid biosynthesis: 1, 0
- spermine and spermidine degradation I: 1, 0
- superpathway of phospholipid biosynthesis I (bacteria): 1, 0
- Flavone and flavonol biosynthesis: 1, 0
- sulfide oxidation III (persulfide dioxygenase): 1, 0
- ketogluconate metabolism: 1, 0
- ATP biosynthesis: 1, 0
- L-leucine degradation I: 1, 0

Biomass reaction Biomass_Bacteria: 54.613 H2O + 59.98 ATP + 0.001787 NAD + 4.5e-05 NADH + 0.000335 NADPH + 0.000112 NADP + 0.000168 CoA + 0.01128 NH3 + 0.000223 FAD + 0.000223 Pyridoxal phosphate + 0.000223 S-Adenosyl-L-methionine + 0.000279 Acetyl-CoA + 0.2557 L-Glutamate + 0.000223 Heme + 0.003008 Mn2+ + 0.5953 Glycine + 0.003008 Zn2+ + 0.4991 L-Alanine + 0.2091 GTP + 0.3334 L-Lysine + 0.2342 L-Aspartate + 0.000223 GSH + 0.00376 Sulfate + 0.2874 L-Arginine + 0.1298 CTP + 0.2557 L-Glutamine + 0.2097 L-Serine + 0.000223 TPP + 0.003008 Cu2+ + 0.1493 L-Methionine + 0.1401 UTP + 0.004512 Ca2+ + 0.05523 L-Tryptophan + 0.18 L-Phenylalanine + 0.134 L-Tyrosine + 3.1e-05 Malonyl-CoA + 9.8e-05 Succinyl-CoA + 0.08899 L-Cysteine + 0.000223 Tetrahydrofolate + 0.004512 Cl- + 0.4378 L-Leucine + 0.02481 dATP + 0.03327 Putrescine + 0.0921 L-Histidine + 0.000223 5-10-Methylenetetrahydrofolate + 0.2148 L-Proline + 0.2342 L-Asparagine + 0.003008 Co2+ + 0.4119 L-Valine + 0.2465 L-Threonine + 0.000223 10-Formyltetrahydrofolate + 0.000223 Chorismate + 0.000223 Riboflavin + 0.02561 dGTP + 0.007519 Mg + 0.006744 Spermidine + 0.2823 L-Isoleucine + 0.000223 5-Methyltetrahydrofolate + 0.02561 dCTP + 0.02481 TTP + 0.000223 Siroheme + 5.5e-05 Bactoprenyl diphosphate + 0.006767 Fe2+ + 0.006767 fe3 + 0.001345 two linked disacharide tripeptide murein units (uncrosslinked, middle of chain) + 0.000605 two disacharide linked murein units, tripeptide crosslinked tetrapeptide (A2pm->D-ala) (middle of chain) + 0.005381 two linked disacharide tetrapeptide murein units (uncrosslinked, middle of chain) + 0.005448 two disacharide linked murein units, tetrapeptide corsslinked tetrapeptide (A2pm->D-ala) (middle of chain) + 0.000673 three disacharide linked murein units (tetrapeptide crosslinked tetrapeptide (A2pm->D-ala) & tetrapeptide corsslinked tetrapeptide (A2pm->D-ala)) (middle of chain) => 59.81 ADP + 58.8062 Phosphate + 0.7498 PPi + 59.81 H+ + Biomass